Clusters of the STRING functional association network
Organism: Acinetobacter baylyi

Membrane assembly, and Lipoprotein transport: surA; lptD; bamB; bamA; Q6F6U1_ACIAD; lolD; lolC; Q6F919_ACIAD; smpA; lolA; bamD
Gram-negative-bacterium-type cell outer membrane assembly: surA; lptD; bamB; bamA; smpA; bamD
Mixed, incl. RNA repair, and Aldehyde biosynthetic process: cca; Q6F894_ACIAD; sspB; sspA; pdxA; rsmA
Mixed, incl. RDD family, and Leucine transport: braZ; map-2; Q6FAV2_ACIAD; Q6FAV3_ACIAD; mgtA; Q6FAV5_ACIAD
Mixed, incl. tRNA-dihydrouridine synthase, and RelA/SpoT: Q6F9E0_ACIAD; Q6F9E1_ACIAD; dusB; fis; Q6F9P8_ACIAD; prmA; Q6F9Q0_ACIAD; dtd; dusC; Q6FDW9_ACIAD; relA; rlmD; Q6F846_ACIAD; dusA
tRNA-dihydrouridine synthase, and HAD-superfamily hydrolase, subfamily IB, SerB1-like: Q6F9E0_ACIAD; Q6F9E1_ACIAD; dusB; fis; dusA
Mixed, incl. RelA/SpoT, and TRAM domain: Q6F9P8_ACIAD; prmA; Q6F9Q0_ACIAD; dtd; relA; rlmD; Q6F846_ACIAD
Mixed, incl. Chromosome segregation, and Pilin-like: rsuA; Q6F9W5_ACIAD; Q6F9W6_ACIAD; rsmG; soj; spoOJ; msbA; Q6F9X5_ACIAD; Q6F9X6_ACIAD; Q6F9X7_ACIAD; xcpV; xcpW; xcpX; Q6F9Y1_ACIAD; ung; Q6F9Y3_ACIAD; tadA; cmk; himD; Q6F9Y9_ACIAD; der; Q6FCZ3_ACIAD; csrA; Q6FCM6_ACIAD; Q6FCC6_ACIAD; smc; Q6FDU8_ACIAD; Q6FDU7_ACIAD; Q6FDU6_ACIAD; Q6FDU5_ACIAD; Q6FDU4_ACIAD; ihfA; Q6F871_ACIAD; folE2; Q6FBI1_ACIAD
Mixed, incl. Pilin-like, and Translation regulation: Q6F9W5_ACIAD; Q6F9W6_ACIAD; rsmG; soj; spoOJ; msbA; Q6F9X5_ACIAD; Q6F9X6_ACIAD; Q6F9X7_ACIAD; xcpV; xcpW; xcpX; Q6F9Y1_ACIAD; ung; Q6F9Y3_ACIAD; tadA; himD; Q6F9Y9_ACIAD; csrA; Q6FCM6_ACIAD; Q6FCC6_ACIAD; ihfA; Q6F871_ACIAD; folE2; Q6FBI1_ACIAD
Mixed, incl. Pilin-like, and Peptidoglycan turnover: Q6F9W5_ACIAD; Q6F9W6_ACIAD; rsmG; soj; spoOJ; msbA; Q6F9X5_ACIAD; Q6F9X6_ACIAD; Q6F9X7_ACIAD; xcpV; xcpW; xcpX; ung; Q6F9Y3_ACIAD; tadA
Mixed, incl. Pilin-like, and TatD related DNase: msbA; Q6F9X5_ACIAD; Q6F9X6_ACIAD; Q6F9X7_ACIAD; xcpV; xcpW; xcpX; ung; Q6F9Y3_ACIAD; tadA
Pilin-like: Q6F9X6_ACIAD; Q6F9X7_ACIAD; xcpV; xcpW; xcpX
Mixed, incl. ParB/Sulfiredoxin superfamily, and rRNA (guanine-N7)-methylation: Q6F9W5_ACIAD; Q6F9W6_ACIAD; rsmG; soj; spoOJ
Translation regulation, and Cold shock, CspA: himD; Q6F9Y9_ACIAD; csrA; Q6FCM6_ACIAD; ihfA
Pseudouridine synthase, RsuA/RluB/E/F, and Chromosome segregation: rsuA; cmk; der; Q6FCZ3_ACIAD; smc; Q6FDU8_ACIAD; Q6FDU7_ACIAD; Q6FDU6_ACIAD; Q6FDU5_ACIAD; Q6FDU4_ACIAD
Pseudouridine synthase, RsuA/RluB/E/F, and Ferrous iron transport protein B: rsuA; cmk; der; Q6FCZ3_ACIAD; Q6FDU7_ACIAD
Amino-acid biosynthesis: Q6FA89_ACIAD; pheA; aroA; Q6FAL7_ACIAD; Q6FAM4_ACIAD; aroC; hom; argH; trpE; hisIE; aroE; leuC; leuD; leuB; asd; leuA; ilvE; trpF; trpB; trpA; argJ; argD; lysC; hisZ; ilvD1; argC; argF; argG; Q6FDG8_ACIAD; dapD; trpC; trpD; trpG; ilvD2; dapB; dapA; argA; lldD; dld; aroB; aroK; poxB; hisB; hisH; hisA; hisF; hisG; hisD; hisC; pabB; dapE; argB; ilvC; ilvH; ilvI; suhB; aroQ
Amino-acid biosynthesis: Q6FA89_ACIAD; pheA; aroA; Q6FAM4_ACIAD; aroC; hom; argH; trpE; hisIE; aroE; asd; trpF; trpB; trpA; argJ; argD; lysC; hisZ; argC; argF; argG; dapD; trpC; trpD; trpG; dapB; dapA; argA; aroB; aroK; hisB; hisH; hisA; hisF; hisG; hisD; hisC; pabB; dapE; argB; suhB; aroQ
Aromatic amino acid family biosynthetic process, and Histidine metabolism: Q6FA89_ACIAD; pheA; aroA; aroC; trpE; hisIE; aroE; trpF; trpB; trpA; hisZ; trpC; trpD; trpG; aroB; aroK; hisB; hisH; hisA; hisF; hisG; hisD; hisC; pabB; suhB; aroQ
Aromatic amino acid biosynthesis: Q6FA89_ACIAD; pheA; aroA; aroC; trpE; aroE; trpF; trpB; trpA; trpC; trpD; trpG; aroB; aroK; pabB; aroQ
Tryptophan biosynthesis: trpE; trpF; trpB; trpA; trpC; trpD
Chorismate biosynthetic process: pheA; aroA; aroC; aroE; aroB; aroK; aroQ
